Transcriptional Regulation by TP53

Organism: Caenorhabditis elegans
Source: Reactome R-CEL-3700989

Inferred computationally, by protein orthology, from the curated human pathway; names of forms and residue numbers follow that pathway's proteins.

References, PMID: 26122615, 19410540

Parent pathway: Generic Transcription Pathway
Contains the pathways:
- TP53 Regulates Transcription of Cell Death Genes
- TP53 Regulates Transcription of DNA Repair Genes
- TP53 Regulates Metabolic Genes
- TP53 Regulates Transcription of Cell Cycle Genes
- Regulation of TP53 Activity

Participating genes (sub-pathways included) (107): B0025.4, F13H10.3, M57.2, T07F10.5, T12C9.7, T24A6.1, T24H10.1, W04B5.5, aak-1, aak-2, aakb-1, aakg-1, aakg-2, aakg-3, aakg-4, akt-1, akt-2, ama-1, ccnk-1, cdk-1, cdk-12, cdk-2, cdk-7, cdk-9, chk-2, chkr-2, cit-1.1, cit-1.2, cki-2, cya-1, cyb-1, cyb-2.1, cyb-2.2, cye-1, cyh-1, daf-15, efl-3, elb-1, elc-1, ell-1, fcp-1, ftt-2, ggtb-1, glna-1, glna-2, glna-3, gpi-1, gpx-3, gpx-5, gspd-1, gsr-1, gtf-2F1, gtf-2F2, gtf-2H1, gtf-2H2C, gtf-2H3, gtf-2H4, gtf-2H5, hmg-4, kin-10, kin-3, let-363, lin-49, lmtr-2, lmtr-3, lmtr-5, lsy-12, mek-1, mlst-8, mnat-1, par-5, phf-14, phf-15, phlp-2, pinn-1, pipp-4P, ppk-2, prdx-2, raga-1, ragc-1, rep-1, rheb-1, rict-1, rpb-10, rpb-11, rpb-12, rpb-2, rpb-3, rpb-4, rpb-5, rpb-6, rpb-7, rpb-8, rpb-9, sesn-1, sgk-1, sinh-1, spt-16, spt-4, spt-5, tceb-3, trx-1, trxr-1, ttc-5, xpb-1, xpd-1, zfp-1